Tyrosine metabolism in Tsukamurella tyrosinosolvens DSM 44234
Subsystem of EMBL GEMs Tsukamurella tyrosinosolvens DSM 44234, a genome-scale metabolic model of Tsukamurella tyrosinosolvens DSM 44234. It holds 7 reactions and 6 genes.
The model file names no subsystems; reactions are grouped by the subsystem or pathway that their identifiers have in BiGG, VMH, KEGG or MetaCyc, so a group may be only a fragment of its pathway.

1. 4 Hydroxyphenylpyruvateoxygen oxidoreductase (34HPPOR), EC 1.13.11.27
   3-(4-Hydroxyphenyl)pyruvate + O2 → CO2 + Homogentisate  (cytosol)
   Genes: WP_068742393.1

2. Homogentisateoxygen 1 2 oxidoreductase  decyclizing (HGNTOR), EC 1.13.11.5
   O2 + Homogentisate → H+ + 4 Maleylacetoacetate  (cytosol)
   Genes: WP_068742394.1

3. Maleylacetoacetate isomerase (MACACI), EC 5.2.1.2
   4 Maleylacetoacetate → 4 Fumarylacetoacetate  (cytosol)

4. Fumarylacetoacetase (FUMAC), EC 3.7.1.2
   H2O + 4 Fumarylacetoacetate → Acetoacetate + Fumarate + H+  (cytosol)
   Genes: WP_082791512.1

5. 4 carboxy 2 hydroxymuconate 6 semialdehyde dehydrogenase (4C2HM6SADH), EC 1.2.1.60
   H2O + NAD+ + 2-Hydroxy-5-carboxymethylmuconate-Semialdehyde → 2 H+ + NADH + 5-Carboxymethyl-2-hydroxymuconate  (cytosol)

6. 2-hydroxyhepta-2,4-diene-1,7-dioate isomerase (HHDDI)
   2-Hydroxyhepta-2-4-dienedioate ⇌ 2-Oxohept-3-ene-1,7-dioate  (cytosol)
   Genes: ABUE39_RS22995 or WP_068740847.1

7. 2-oxo-hept-3-ene-1,7-dioate hydratase (OHEDH), EC 4.2.1.-
   H2O + 2-Oxohept-3-ene-1,7-dioate → 2,4-Dihydroxyhept-2-enedioate  (cytosol)
   Genes: WP_068741357.1

Genes: WP_068742393.1, WP_082791512.1, WP_068742394.1, ABUE39_RS22995, WP_068740847.1, WP_068741357.1